One subsystem of EMBL GEMs Acetobacter cibinongensis 4H 1, a genome-scale metabolic model of Acetobacter cibinongensis 4H 1: 6 reactions and 5 genes.
The model file names no subsystems; reactions are grouped by the subsystem or pathway that their identifiers have in BiGG, VMH, KEGG or MetaCyc, so a group may be only a fragment of its pathway.

1. Lysine oxygenase, EC 1.13.12.2
   L-Lysine + O2 → CO2 + H+ + H2O + 5-Aminopentanamide  (cytosol)
   Genes: WP_048837809.1

2. APENTAMAH, EC 3.5.1.30
   H2O + 5-Aminopentanamide → 5-Aminopentanoate + Ammonia  (cytosol)

3. 5-aminopentanoate:2-oxoglutarate aminotransferase, EC 2.6.1.48
   2-Oxoglutarate + 5-Aminopentanoate ⇌ L-Glutamate + 5-Oxopentanoate  (cytosol)
   Genes: WP_048837263.1

4. Glutarate-semialdehyde:NAD+ oxidoreductase, EC 1.2.1.20
   H2O + NAD+ + 5-Oxopentanoate → 2 H+ + NADH + Glutarate  (cytosol)
   Genes: WP_048837469.1 or WP_048837503.1 or WP_052944825.1

5. Glutaryl-CoA synthetase, EC 6.2.1.6
   ATP + CoA + Glutarate → ADP + Phosphate + Glutaryl-CoA  (cytosol)

6. Glutaryl-CoA dehydrogenase (citosol), EC 1.3.99.7
   FAD + H+ + Glutaryl-CoA → Crotonoyl-CoA + CO2 + FADH2  (cytosol)

Subsystem: Lysine metabolism